# Oxidative phosphorylation - Actinoalloteichus hymeniacidonis
KEGG pathway ahm00190
Organism: Actinoalloteichus hymeniacidonis (Prokaryotes > Bacteria > Actinomycetota > Actinoalloteichus)
The steps and any description are KEGG's general ones. This genome's genes are matched to them by orthology.
Class: Metabolism > Energy metabolism

Reactions:
- Succinate + Quinone => Fumarate + Hydroquinone. Quinone + Succinate <=> Hydroquinone + Fumarate (R02164, EC 1.3.5.1). Catalysed by succinate dehydrogenase flavoprotein subunit: TL08_24435; succinate dehydrogenase iron-sulfur subunit: TL08_24440; succinate dehydrogenase cytochrome b subunit: TL08_24425; succinate dehydrogenase membrane anchor subunit: TL08_24430.
- Ubiquinone + NADH + H+ => Ubiquinol + NAD+. Ubiquinone + NADH + H+ + 4 H+ <=> Ubiquinol + NAD+ + 4 H+ (R11945, EC 7.1.1.2). Catalysed by NADH-quinone oxidoreductase subunit A: TL08_02605; NADH-quinone oxidoreductase subunit B: TL08_02610; NADH-quinone oxidoreductase subunit C: TL08_02615; NADH-quinone oxidoreductase subunit D: TL08_02620; NADH-quinone oxidoreductase subunit E: TL08_02625; NADH-quinone oxidoreductase subunit F: TL08_02630; NADH-quinone oxidoreductase subunit G: TL08_02635; NADH-quinone oxidoreductase subunit H: TL08_02640; NADH-quinone oxidoreductase subunit I: TL08_02645; NADH-quinone oxidoreductase subunit J: TL08_02650; NADH-quinone oxidoreductase subunit K: TL08_02655; NADH-quinone oxidoreductase subunit L: TL08_02660; NADH-quinone oxidoreductase subunit M: TL08_02665; NADH-quinone oxidoreductase subunit N: TL08_02670.

Other genes on the map:
- TL08_03620: NADH dehydrogenase, FAD-containing subunit [K03885; EC 1.6.5.9]
- TL08_03820: NADH dehydrogenase, FAD-containing subunit [K03885; EC 1.6.5.9]
- TL08_09695: NADH dehydrogenase, FAD-containing subunit [K03885; EC 1.6.5.9]
- TL08_21750: Rieske Fe-S protein [K03890; EC 7.1.1.8]
- TL08_21745: menaquinol-cytochrome c reductase cytochrome b subunit precursor [K03891; EC 7.1.1.8]
- TL08_21755: cytochrome c, mono- and diheme variants family [K03889; EC 7.1.1.8]
- TL08_11705: protoheme IX farnesyltransferase [K02257; EC 2.5.1.141]
- TL08_21780: Cytochrome c oxidase subunit IV [K27109; EC 7.1.1.9]
- TL08_21760: heme/copper-type cytochrome/quinol oxidase, subunit 3 [K02276; EC 7.1.1.9]
- TL08_06425: cytochrome c oxidase, subunit I [K02274; EC 7.1.1.9]
- TL08_21785: cytochrome c oxidase, subunit II [K02275; EC 7.1.1.9]
- TL08_11780: hypothetical protein [K02259; EC 1.17.99.9]
- TL08_00560: cytochrome bd-type quinol oxidase, subunit 1 [K00425; EC 7.1.1.7]
- TL08_20205: cytochrome bd-type quinol oxidase, subunit 1 [K00425; EC 7.1.1.7]
- TL08_00565: cytochrome d oxidase cyd, subunit II [K00426; EC 7.1.1.7]
- TL08_13000: PKD domain protein,CBM6-containing protein [K08738]
- TL08_17410: glucose/sorbosone dehydrogenase [K08738]
- TL08_07325: ATP synthase F1 subcomplex alpha subunit [K02111; EC 7.1.2.2, 7.2.2.1]
- TL08_07335: ATP synthase, F1 beta subunit [K02112; EC 7.1.2.2, 7.2.2.1]
- TL08_07330: ATP synthase, F1 gamma subunit [K02115]
- TL08_07320: ATP synthase F1 subcomplex delta subunit [K02113]
- TL08_07360: ATP synthase, F1 epsilon subunit [K02114]
- TL08_07305: F0F1-type ATP synthase, alpha subunit [K02108]
- TL08_07315: ATP synthase F0 subcomplex B subunit [K02109]
- TL08_07310: ATP synthase, F0 subunit c [K02110]
- TL08_01640: inorganic pyrophosphatase [K01507; EC 3.6.1.1]
- TL08_22630: polyphosphate kinase 1 [K00937; EC 2.7.4.1]

Modules complete in this genome:
- NADH:quinone oxidoreductase, prokaryotes (M00144)
- Succinate dehydrogenase, prokaryotes (M00149)
- Cytochrome bc1 complex respiratory unit (M00151)
- Cytochrome c oxidase, prokaryotes (M00155)
- F-type ATPase, prokaryotes and chloroplasts (M00157)
